EMBL GEMs Streptomyces cattleya NRRL 8057 DSM 46488: Other Amino Acid Metabolism
Organism: Streptomyces cattleya NRRL 8057 DSM 46488
3 reactions and 3 genes.
The model file names no subsystems; reactions are grouped by the subsystem or pathway that their identifiers have in BiGG, VMH, KEGG or MetaCyc, so a group may be only a fragment of its pathway.

reaction | equation | compartment | EC | gene rule | PMID
CHOLD: Choline dehydrogenase | Choline + NAD+ => Betaine aldehyde + H+ + NADH | cytosol | 1.1.1.1 | WP_014144439.1 | -
DALAOX: D amino acid oxidase | D-Alanine + H2O + O2 => Hydrogen peroxide + Ammonium + Pyruvate | cytosol | 1.4.3.3 | WP_014151892.1 or WP_041824708.1 | -
GTMLT: G glutamyltransferase | L-Alanine + Reduced glutathione => Cys-Gly + 5 L Glutamyl L alanine | cytosol | 2.3.2.2 | - | -